Pathway: Exopolysaccharide biosynthesis - Halopseudomonas pelagia
KEGG pathway hpeg00543
Organism: Halopseudomonas pelagia (Prokaryotes > Bacteria > other Gammaproteobacteria > Halopseudomonas)
The steps and any description are KEGG's general ones. This genome's genes are matched to them by orthology.
Class: Metabolism > Glycan biosynthesis and metabolism

## Genes
- EAO82_04210: glycosyltransferase [K13683; EC 2.4.-.-]
- EAO82_09870: MBOAT family protein [K19294]
- pgaC (EAO82_19480): poly-beta-1,6 N-acetyl-D-glucosamine synthase [K11936; EC 2.4.1.-]
- pgaD (EAO82_19475): poly-beta-1,6-N-acetyl-D-glucosamine biosynthesis protein PgaD [K11937]
- cysE (EAO82_18420): serine O-acetyltransferase [K00640; EC 2.3.1.30]
